CTP biosynthesis via de novo pathway in Mucilaginibacter polytrichastri

Class: Pyrimidine metabolism. Proteins placed by automatic annotation (unreviewed entries).

Sub-pathway: UDP from UMP (UMPK route)
Step 1 of 1: UMP kinase (EC 2.7.4.22). Genes: pyrH (RG47T_4793, A0A1Q6A5M3)
  UMP + ATP = UDP + ADP [RHEA:24400]

Sub-pathway: CTP from UDP
Step 2 of 2: CTP synthase (glutamine hydrolyzing) (EC 6.3.4.2). Genes: pyrG (RG47T_0944, A0A1Q5ZUZ1)
  UTP + L-glutamine + ATP + H2O = CTP + L-glutamate + ADP + phosphate + 2 H(+) [RHEA:26426]
  UTP + NH4(+) + ATP = CTP + ADP + phosphate + 2 H(+) [RHEA:16597]
  L-glutamine + H2O = L-glutamate + NH4(+) [RHEA:15889]
